Organism: Zea mays
Source: MapMan bin assignment (PLAZA 5.0)

Sensing and signalling (10):
LOC100280210, LOC100282451, LOC100283074, LOC100283409, LOC103626462, LOC103646962, LOC103651852, LOC103654951, Zm00001eb280480, Zm00001eb280490

Crosslink (DPC) repair (2):
LOC100383072, LOC100383136

Repair polymerase activities (19):
- LOC100275453 (uncharacterized LOC100275453)
- LOC100383279 (DNA polymerase lambda (POLL))
- LOC103626355 (DNA repair protein REV1)
- LOC103633541 (DNA polymerase zeta catalytic subunit)
- LOC103640932 (helicase and polymerase-containing protein TEBICHI)
- LOC103648396 (DNA polymerase eta)
- LOC103651191 (DNA polymerase eta)
- Zm00001eb031780
- Zm00001eb191750
- Zm00001eb203100
- Zm00001eb225590
- Zm00001eb277800
- Zm00001eb303570
- Zm00001eb371460
- Zm00001eb388450
- Zm00001eb409210
- Zm00001eb440130
- Zm00001eb441390
- Zm00001eb441960

Homologous recombination repair (41):
LOC100125648, LOC100191401, LOC100192832, LOC100192867, LOC100192889, LOC100193130, LOC100193132, LOC100194084, LOC100273997, LOC100274498, LOC100276605, LOC100278695, LOC100281664, LOC100282640, LOC100282783, LOC100283593, LOC100285133, LOC100381439, LOC100381612, LOC100381918, LOC100383265, LOC100383441, LOC100501239, LOC100501841, LOC103630583,
LOC103641379, LOC103641455, LOC103652548, LOC103653563, LOC103654875, LOC541709, LOC541710, Zm00001eb059400, Zm00001eb183730, Zm00001eb199750, Zm00001eb313840, Zm00001eb340150, Zm00001eb350520, Zm00001eb412070, Zm00001eb416300, Zm00001eb427710

Nonhomologous end-joining (NHEJ) repair (7):
LOC100281554, LOC103645969, LOC100193139, LOC103651343, LOC103627237, LOC100274394, LOC100381505

Base excision repair (13):
LOC100273102, LOC100273912, LOC100283527, LOC100284406, LOC100285435, LOC100383660, LOC100383890, LOC103630409, LOC103640763, LOC109939959, LOC541878, LOC732817, Zm00001eb408570

Nucleotide excision repair (31):
LOC100192494, LOC100192592, LOC100192883, LOC100193936, LOC100193949, LOC100194235, LOC100272776, LOC100273893, LOC100274342, LOC100275606, LOC100278704, LOC100279448, LOC100283483, LOC100283515, LOC100284506, LOC100285960, LOC100381699, LOC100381748, LOC100383306, LOC100383827, LOC103632168, LOC103635427, LOC103638012, LOC103645297, LOC103645755,
LOC103649923, LOC103651156, LOC103651319, Zm00001eb167390, Zm00001eb267070, Zm00001eb327620

Mismatch repair (6):
LOC100279876 LOC103636271 LOC103642206 LOC103653697 LOC542006 LOC542626

Interstrand crosslink (ICL) repair (2):
- LOC100192920 (uncharacterized LOC100192920)
- LOC103633141 (Fanconi anemia group J protein homolog)

Photoreactivation (1):
- LOC100191679 (type II CPD DNA photolyase)

MapMan bin: DNA damage response
Identifier: 14
Child terms with annotated genes: DNA damage response > DNA damage sensing and signalling (10); DNA damage response > DNA-protein crosslink (DPC) repair (2); DNA damage response > DNA repair polymerase activities (19); DNA damage response > homologous recombination repair (HR) (41); DNA damage response > nonhomologous end-joining (NHEJ) repair (7); DNA damage response > base excision repair (BER) (13); DNA damage response > nucleotide excision repair (NER) (31); DNA damage response > mismatch repair (MMR) (6); DNA damage response > interstrand crosslink (ICL) repair (2); DNA damage response > photoreactivation (1)
